RNA processing > pre-mRNA splicing > U2-type-intron-specific major spliceosome > U2 small nuclear ribonucleoprotein particle (snRNP) > splicing factor 3A complex > component SF3A2
Quercus lobata, MapMan bin assignment (PLAZA 5.0)

Identifier: 16.2.1.2.3.2
Parent bin: RNA processing > pre-mRNA splicing > U2-type-intron-specific major spliceosome > U2 small nuclear ribonucleoprotein particle (snRNP) > splicing factor 3A complex

Genes assigned to this bin (1):
- LOC115979894 (hydroxyproline-rich glycoprotein family protein)
